# Arginine biosynthesis - Balaenoptera acutorostrata scammoni (minke whale)
KEGG pathway bacu00220
Organism: Balaenoptera acutorostrata scammoni (minke whale) (Eukaryotes > Animals > Mammals > Artiodactyla)
The steps and any description are KEGG's general ones. This genome's genes are matched to them by orthology.
Class: Metabolism > Amino acid metabolism

Urea cycle (module M00029, complete in this genome):
1) Ammonia => Carbamoyl phosphate. 2 ATP + Ammonia + CO2 + H2O <=> 2 ADP + Orthophosphate + Carbamoyl phosphate (R00149, EC 6.3.4.16). Catalysed by carbamoyl-phosphate synthase (ammonia): CPS1 (103003987).
2) Carbamoyl phosphate + L-Ornithine => L-Citrulline. Carbamoyl phosphate + L-Ornithine <=> Orthophosphate + L-Citrulline (R01398, EC 2.1.3.3). Catalysed by ornithine carbamoyltransferase: OTC (103019447).
3) L-Citrulline + L-Aspartate => N-(L-Arginino)succinate. ATP + L-Citrulline + L-Aspartate <=> AMP + Diphosphate + N-(L-Arginino)succinate (R01954, EC 6.3.4.5). Catalysed by argininosuccinate synthase: ASS1 (103000432).
4) N-(L-Arginino)succinate => L-Arginine + Fumarate. N-(L-Arginino)succinate <=> Fumarate + L-Arginine (R01086, EC 4.3.2.1). Catalysed by argininosuccinate lyase: ASL (103013101).
5) L-Arginine => L-Ornithine + Urea. L-Arginine + H2O <=> L-Ornithine + Urea (R00551, EC 3.5.3.1). Catalysed by arginase: ARG1 (103006443), ARG2 (103008271).

Ornithine-ammonia cycle (module M00978, partly present):
1) Ammonia => L-Glutamine. ATP + L-Glutamate + Ammonia <=> ADP + Orthophosphate + L-Glutamine (R00253, EC 6.3.1.2). Catalysed by glutamine synthetase: GLUL (103001460).
2) L-Glutamine => Carbamoyl phosphate. 2 ATP + L-Glutamine + HCO3- + H2O <=> 2 ADP + Orthophosphate + L-Glutamate + Carbamoyl phosphate (R00575, EC 6.3.5.5). Catalysed by carbamoyl-phosphate synthase / aspartate carbamoyltransferase / dihydroorotase: CAD (103012656).
3) Carbamoyl phosphate => L-Citrulline. Reaction R01398 (OTC), as in step 2 of module M00029.
4) L-Citrulline => N-(L-Arginino)succinate. Reaction R01954 (ASS1), as in step 3 of module M00029.
5) N-(L-Arginino)succinate => L-Arginine. Reaction R01086 (ASL), as in step 4 of module M00029.
6) L-Arginine => CO2 + Ammonia. Reaction R13308. No gene is listed for this step.

Further reactions:
- L-Glutamate => N-Acetyl-L-glutamate. Acetyl-CoA + L-Glutamate <=> CoA + N-Acetyl-L-glutamate (R00259, EC 2.3.1.1). Catalysed by N-acetylglutamate synthase: NAGS (103006583).
- N-Acetylornithine => L-Ornithine. N-Acetylornithine + H2O <=> Acetate + L-Ornithine (R00669, EC 3.5.1.14). Catalysed by aminoacylase: ACY1 (103005903).
- L-Glutamate <=> Ammonia. L-Glutamate + NAD+ + H2O <=> 2-Oxoglutarate + Ammonia + NADH + H+ (R00243, EC 1.4.1.3). Catalysed by glutamate dehydrogenase (NAD(P)+): GLUD1 (103003280).
- L-Glutamate <=> Ammonia. L-Glutamate + NADP+ + H2O <=> 2-Oxoglutarate + Ammonia + NADPH + H+ (R00248, EC 1.4.1.3). Catalysed by glutamate dehydrogenase (NAD(P)+): GLUD1.
- L-Arginine <=> L-Citrulline. 2 L-Arginine + 4 Oxygen + 3 NADPH + 3 H+ <=> 2 Nitric oxide + 2 L-Citrulline + 3 NADP+ + 4 H2O (R00557, EC 1.14.13.39). Catalysed by nitric-oxide synthase, brain: NOS1 (103008209); nitric-oxide synthase, inducible: NOS2 (103003780); nitric-oxide synthase, endothelial: NOS3 (103017861).
- L-Glutamine => Ammonia. L-Glutamine + H2O <=> L-Glutamate + Ammonia (R00256, EC 3.5.1.2, 6.3.5.5). Catalysed by glutaminase: GLS (103020183), GLS2 (103003592); carbamoyl-phosphate synthase / aspartate carbamoyltransferase / dihydroorotase: CAD.
- 2-Oxoglutarate => L-Glutamate. L-Alanine + 2-Oxoglutarate <=> Pyruvate + L-Glutamate (R00258, EC 2.6.1.2). Catalysed by alanine transaminase: GPT2 (103005302).
- 2-Oxoglutarate => L-Glutamate. L-Aspartate + 2-Oxoglutarate <=> Oxaloacetate + L-Glutamate (R00355, EC 2.6.1.1). Catalysed by aspartate aminotransferase, cytoplasmic: GOT1 (102998009), GOT1L1 (103017775); aspartate aminotransferase, mitochondrial: GOT2 (103010088).

Compounds on the reference map, across all species:
CO2; Ammonia; L-Glutamate; 2-Oxoglutarate; L-Aspartate; L-Arginine; L-Glutamine; L-Ornithine; Urea; Fumarate; Carbamoyl phosphate; L-Citrulline; N-Acetylornithine; N-Acetyl-L-glutamate; Urea-1-carboxylate; N-Acetyl-L-glutamate 5-semialdehyde; N-(L-Arginino)succinate; N-Acetyl-L-glutamate 5-phosphate; N-Acetyl-L-citrulline; LysW-L-glutamate; LysW-L-glutamyl 5-phosphate; LysW-L-glutamate 5-semialdehyde; LysW-L-ornithine

Modules complete in this genome:
- Urea cycle (M00029)
- Arginine biosynthesis, ornithine => arginine (M00844)

Related pathways:
- Citrate cycle (TCA cycle); Pyrimidine metabolism; Alanine, aspartate and glutamate metabolism; Arginine and proline metabolism; D-Amino acid metabolism; Nitrogen metabolism
